One subsystem of EMBL GEMs Desulfovibrio frigidus DSM 17176, a genome-scale metabolic model of Desulfovibrio frigidus DSM 17176: 6 reactions and 8 genes.
The model file names no subsystems; reactions are grouped by the subsystem or pathway that their identifiers have in BiGG, VMH, KEGG or MetaCyc, so a group may be only a fragment of its pathway.

1. Glutamine synthetase, EC 6.3.1.2
   ATP + L-Glutamate + Ammonium => ADP + L-Glutamine + H+ + Phosphate  (cytosol)
   Genes: WP_031478942.1 or WP_031482346.1

2. Glutaminase, EC 6.3.5.5
   L-Glutamine + H2O => L-Glutamate + Ammonium  (cytosol)
   Genes: WP_084153999.1

3. Glutamate Decarboxylase, EC 4.1.1.15
   L-Glutamate + H+ => 4-Aminobutanoate + CO2  (cytosol)
   Genes: WP_031484203.1

4. Glutamate dehydrogenase  NAD, EC 1.4.1.4
   L-Glutamate + H2O + NAD+ => 2-Oxoglutarate + H+ + NADH + Ammonium  (cytosol)
   Genes: WP_031483770.1

5. Glutamate dehydrogenase (NADP), EC 1.4.1.4
   L-Glutamate + H2O + NADP+ <=> 2-Oxoglutarate + H+ + NADPH + Ammonium  (cytosol)
   Genes: WP_031483770.1

6. Glutamate synthase (NADPH), EC 1.4.1.13
   2-Oxoglutarate + L-Glutamine + H+ + NADPH => 2 L-Glutamate + NADP+  (cytosol)
   Genes: (WP_031482755.1 and WP_051677088.1) or (WP_031484598.1 and WP_051677088.1)

Subsystem: Glutamate metabolism